Organism: Marilutibacter penaei. Proteins placed by automatic annotation (unreviewed entries).

Other members. Genes: phaE (H4F99_03375, A0A7W3YDU8), H4F99_03380 (A0A7W3YDX6)

Pathway: poly-(R)-3-hydroxybutanoate biosynthesis (biopolymer metabolism) in Marilutibacter penaei.
